One subsystem of Path2Models BMID000000140474, a genome-scale metabolic model of Caldicellulosiruptor hydrothermalis (strain DSM 18901 / VKM B-2411 / 108): 3 reactions and 5 genes.
The model assigns no subsystems; reactions are grouped by the KEGG pathway of their KEGG reaction, so a group may be only a fragment of its pathway. Arrows are two-way because the pipeline did not curate directions.

- H(+) + D-alanyl-D-alanine + ADP + phosphate <=> 2 D-alanine zwitterion + ATP in the intracellular. D-alanine:D-alanine ligase (ADP-forming) (EC 6.3.2.4), encoded by Calhy_0717 or MetaCyc_GHA8_734_MONOMER.
- D-alanine zwitterion <=> L-alanine zwitterion in the intracellular. alanine racemase (EC 5.1.1.1), encoded by Calhy_0881 or MetaCyc_GHA8_905_MONOMER.
- pyruvate + D-glutamate <=> D-alanine zwitterion + 2-oxoglutarate in the intracellular. D-Alanine:2-oxoglutarate aminotransferase (EC 2.6.1.21), encoded by MetaCyc_GHA8_2044_MONOMER.

Genes: Calhy_0717, MetaCyc_GHA8_734_MONOMER, Calhy_0881, MetaCyc_GHA8_905_MONOMER, MetaCyc_GHA8_2044_MONOMER

Subsystem: D-Alanine metabolism